Pathway: Efferocytosis - Anolis sagrei ordinatus (Brown anole)
KEGG pathway asao04148
Organism: Anolis sagrei ordinatus (Brown anole) (Eukaryotes > Animals > Reptiles > Squamata)
Derived from the reference map by orthology, which does not show that the pathway is active here.
Class: Cellular Processes > Transport and catabolism

[Interactions and regulation (reference wiring, genes placed by orthology)]
* CASP3 activates XKR8 group (XKR8, XKR9, XKR6, XKR7, XKR4).
* CASP3 inhibits ATP8A2 group (ATP8A2, ATP8A1, ATP11C, ATP11B, ATP11A).
* XKR8 group binds BSG.
* XKR8 group changes state to Phosphatidylserine.
* Phosphatidylserine binds MFGE8, GAS6, PROS1, 132775139 [ADGRB1], 132765589 [TIMD4] and STAB1/STAB2.
* MFGE8 binds ITGAV.
* ITGAV binds ITGB3/ITGB5.
* ITGB3/ITGB5 binds PTK2.
* PTK2 phosphorylates BCAR1.
* BCAR1 binds CRK/132777812 [CRK].
* CRK/132777812 [CRK] activates DOCK1 by binding.
* DOCK1 activates RAC1.
* RAC1 activates ABCA1/132781163 [ABCA1].
* GAS6 binds MERTK, AXL and TYRO3.
* MERTK indirectly activates MAPK3/MAPK1.
* MAPK3/MAPK1 indirectly induces expression of PTGS2 and ATP2A3/ATP2A1/ATP2A2.
* PTGS2 indirectly activates Prostaglandin E2.
* Prostaglandin E2 activates PTGER2/PTGER4.
* PTGER2/PTGER4 indirectly activates CREB1.
* CREB1 induces expression of TGFB1.
* ATP2A3/ATP2A1/ATP2A2 indirectly inhibits CAMK2A group (CAMK2A, CAMK2G, CAMK2D, CAMK2B).
* CAMK2A group phosphorylates MAPK13 group (MAPK13, MAPK14, MAPK11, MAPK12).
* MAPK13 group phosphorylates MAPKAPK2.
* MAPKAPK2 changes state to ALOX5 (phosphorylation).
* AXL binds ELMO1.
* ELMO1 binds DOCK1.
* TYRO3 binds ELMO1.
* PROS1 binds MERTK and TYRO3.
* 132775139 [ADGRB1] binds ELMO1.
* 132765589 [TIMD4] activates RAC1.
* STAB1/STAB2 binds GULP1.
* GULP1 activates RAC1.
* ATP8A2 group binds TMEM30A/TMEM30B.
* ATP8A2 group changes state to Phosphatidylserine.
* ATP binds P2RY2/P2RY6/P2RY12.
* UTP binds P2RY2/P2RY6/P2RY12.
* Sphingosine 1-phosphate binds S1PR1.
* S1PR1 activates NFATC2 group (NFATC2, NFATC1, NFATC3, NFATC4).
* NFATC2 group induces expression of HIF1A/ARNT.
* HIF1A/ARNT induces expression of EPO.
* EPO binds EPOR.
* EPOR activates JAK2.
* JAK2 phosphorylates MAPK3/MAPK1.
* MAPK3/MAPK1 activates CEBPB.
* CEBPB induces expression of PPARG.
* PPARG binds RXRA.
* PPARG induces expression of MERTK, GAS6, MFGE8 and CD36.
* THBS1 binds CD36.
* CD36 indirectly activates MAP2K1/MAP2K2.
* MAP2K1/MAP2K2 phosphorylates MAPK3/MAPK1.
* ANO6 group (ANO6, ANO3, ANO4, ANO5, ANO7, ANO9, 132764778 [ANO7]) changes state to Phosphatidylserine.
* CALR/CALR3/132773917 [CALR] binds LRP1 and C1QA group (C1QA, C1QB, C1QC, 132764960 [C1QA]).
* C1QA group binds LRP1 and SCARF1.
* LRP1 binds GULP1.
* SCARF1 binds GULP1.
* CD47 binds SIRPB1/132773014 [SIRPA_B1_G].
* SIRPB1/132773014 [SIRPA_B1_G] activates PTPN6, PTPN11/132764841 [PTPN11] and PECAM1.
* PECAM1 activates PTPN6.
* PECAM1 binds PECAM1.
* 132779752 [CX3CR1] indirectly induces expression of MERTK.
* ADAM17 group (ADAM17, ADAM10, ADAM9, 132771032 [ADAM9]) inhibits MERTK.
* MEGF11/MEGF10 binds C1QA group and GULP1.
* RAB5A/RAB5B/RAB5C binds TGFBRAP1 group (TGFBRAP1, VPS8, VPS11, VPS16, VPS18, VPS33A).
* S-Adenosyl-L-methionine activates DNMT3A.
* DNMT3A indirectly inhibits DUSP4 group (DUSP4, DUSP7, DUSP5, DUSP8, DUSP16, DUSP2).
* DUSP4 group inhibits MAPK3/MAPK1.
* NAD+ activates SIRT1.
* SIRT1 activates PBX1.
* PBX1 induces expression of IL10.
* SLC66A1/132770560 [PQLC2] changes state to L-Arginine.
* VPS11 group (VPS11, VPS16, VPS18, VPS33A, VPS39, VPS41) binds RAB7A/RAB7B/132767843 [RAB7A].
* LIPA group (LIPA, 132771119 [LIPA], 132771123 [LIPA], 132771124 [LIPA]) activates NR1H3/NR1H2 and PPARG.
* NR1H3/NR1H2 induces expression of ABCA1/132781163 [ABCA1] and TGFB1.
* PLA2G15 activates PPARG.

[Genes]
* TMEM30A (132760742): cell cycle control protein 50A [K26935]
* SGK1 (132760985): serine/threonine-protein kinase Sgk1 isoform X1 [K13302; EC 2.7.11.1]
* HIF1A (132761341): hypoxia-inducible factor 1-alpha isoform X1 [K08268]
* MERTK (132761529): tyrosine-protein kinase Mer isoform X1 [K05117; EC 2.7.10.1]
* XKR6 (132761624): XK-related protein 6 [K26811]
* DNMT3A (132761714): DNA (cytosine-5)-methyltransferase 3A [K17398; EC 2.1.1.37]
* GPR132 (132761805): probable G-protein coupled receptor 132 [K08426]
* PTGER2 (132762176): prostaglandin E2 receptor EP2 subtype [K04259]
* MFGE8 (132762309): lactadherin isoform X1 [K17253]
* MEGF11 (132762403): multiple epidermal growth factor-like domains protein 11 isoform X1 [K24068]
* MAP2K1 (132762408): dual specificity mitogen-activated protein kinase kinase 1 [K04368; EC 2.7.12.2]
* ADAM10 (132762580): disintegrin and metalloproteinase domain-containing protein 10 [K06704; EC 3.4.24.81]
* ATP11C (132763078): phospholipid-transporting ATPase IG [K26934; EC 7.6.2.1]
* SCARF1 (132763274): scavenger receptor class F member 1 isoform X1 [K24318]
* 132763419: caspase-1-like [K01370; EC 3.4.22.36]
* CRK (132763461): adapter molecule crk [K04438]
* ATP2A3 (132763481): sarcoplasmic/endoplasmic reticulum calcium ATPase 3 [K05853; EC 7.2.2.10]
* RAB14 (132763674): ras-related protein Rab-14 [K07881]
* RXRA (132763720): retinoic acid receptor RXR-alpha isoform X1 [K08524]
* ARNT (132764181): aryl hydrocarbon receptor nuclear translocator [K09097]
* C1QB (132764659): complement C1q subcomponent subunit B [K03987]
* C1QC (132764660): complement C1q subcomponent subunit C [K03988]
* C1QA (132764661): complement C1q subcomponent subunit A [K03986]
* SLC2A1 (132764665): solute carrier family 2, facilitated glucose transporter member 1 isoform X1 [K07299]
* SLC66A1 (132764763): lysosomal amino acid transporter 1 homolog [K23678]
* 132764778: anoctamin-7 [K19501]
* 132764841: tyrosine-protein phosphatase non-receptor type 11-like isoform X1 [K07293; EC 3.1.3.48]
* 132764960: complement C1q subcomponent subunit A [K03986]
* 132765023: Ras-related protein Rab-17 [K07909]
* 132765589: T-cell immunoglobulin and mucin domain-containing protein 4 [K26936]
* THBS1 (132765864): thrombospondin-1 [K16857]
* VPS18 (132766234): vacuolar protein sorting-associated protein 18 homolog [K20181]
* TYRO3 (132766371): tyrosine-protein kinase receptor TYRO3 isoform X1 [K05116; EC 2.7.10.1]
* VPS39 (132766537): vam6/Vps39-like protein isoform X1 [K20183]
* PTGER4 (132766945): prostaglandin E2 receptor EP4 subtype [K04261]
* 132767251: LOW QUALITY PROTEIN: ornithine decarboxylase-like [K01581; EC 4.1.1.17]
* MEGF10 (132767256): multiple epidermal growth factor-like domains protein 10 [K24068]
* JAK2 (132767395): tyrosine-protein kinase JAK2 [K04447; EC 2.7.10.2]
* ARG2 (132767422): arginase-2, mitochondrial [K01476; EC 3.5.3.1]
* PTPN6 (132767528): tyrosine-protein phosphatase non-receptor type 6 isoform X1 [K05697; EC 3.1.3.48]
* DUSP4 (132767586): dual specificity protein phosphatase 4 [K04459; EC 3.1.3.16, 3.1.3.48]
* LRP1 (132767732): prolow-density lipoprotein receptor-related protein 1 isoform X1 [K04550]
* PECAM1 (132767787): platelet endothelial cell adhesion molecule isoform X1 [K06471]
* 132767843: Ras-related protein Rab-7A [K07897; EC 3.6.5.2]
* NR1H3 (132767940): oxysterols receptor LXR-alpha [K08536]
* EPOR (132768014): erythropoietin receptor [K05079]
* CALR (132768032): calreticulin [K08057]
* ABCA1 (132768074): phospholipid-transporting ATPase ABCA1 [K05641]
* ITGAV (132768155): integrin alpha-V [K06487]
* RAB5B (132768208): ras-related protein Rab-5B [K07888]
* SPHK1 (132768583): sphingosine kinase 1 [K04718; EC 2.7.1.91]
* CAMK2A (132768951): calcium/calmodulin-dependent protein kinase type II subunit alpha isoform X1 [K04515; EC 2.7.11.17]
* ANO5 (132769134): anoctamin-5 isoform X1 [K19480]
* DUSP7 (132769179): dual specificity protein phosphatase 7 [K04459; EC 3.1.3.16, 3.1.3.48]
* STAB1 (132769183): stabilin-1 [K19020]
* ANO3 (132769202): anoctamin-3 isoform X1 [K19498]
* PPARG (132769226): peroxisome proliferator-activated receptor gamma [K08530]
* RAB7A (132769312): ras-related protein Rab-7a [K07897; EC 3.6.5.2]
* P2RY12 (132769848): P2Y purinoceptor 12 [K04298]
* CH25H (132769909): cholesterol 25-hydroxylase [K10223; EC 1.14.99.38]
* ATP11B (132770474): phospholipid-transporting ATPase IF isoform X1 [K26934; EC 7.6.2.1]
* 132770560: lysosomal amino acid transporter 1 homolog [K23678]
* ANO7 (132770717): anoctamin-7 [K19501]
* VPS8 (132770773): vacuolar protein sorting-associated protein 8 homolog [K20178]
* DUSP5 (132770945): dual specificity protein phosphatase 5 [K04459; EC 3.1.3.16, 3.1.3.48]
* CASP7 (132770963): caspase-7 [K04397; EC 3.4.22.60]
* 132771032: disintegrin and metalloproteinase domain-containing protein 9 [K06834; EC 3.4.24.-]
* DOCK1 (132771053): dedicator of cytokinesis protein 1 [K13708]
* LIPA (132771114): lysosomal acid lipase/cholesteryl ester hydrolase isoform X1 [K01052; EC 3.1.1.13]
* DUSP8 (132771118): dual specificity protein phosphatase 8 isoform X1 [K04459; EC 3.1.3.16, 3.1.3.48]
* 132771119: lysosomal acid lipase/cholesteryl ester hydrolase-like [K01052; EC 3.1.1.13]
* 132771123: lysosomal acid lipase/cholesteryl ester hydrolase-like [K01052; EC 3.1.1.13]
* 132771124: gastric triacylglycerol lipase-like [K01052; EC 3.1.1.13]
* SIRT1 (132771204): NAD-dependent protein deacetylase sirtuin-1 [K11411; EC 2.3.1.286]
* CAMK2G (132771306): calcium/calmodulin-dependent protein kinase type II subunit gamma isoform X1 [K04515; EC 2.7.11.17]
* ATP11A (132771513): phospholipid-transporting ATPase IH isoform X1 [K26934; EC 7.6.2.1]
* GAS6 (132771528): growth arrest-specific protein 6 isoform X1 [K05464]
* TGFBRAP1 (132771557): transforming growth factor-beta receptor-associated protein 1 [K20177]
* CPT1A (132771647): carnitine O-palmitoyltransferase 1, liver isoform isoform X1 [K08765; EC 2.3.1.21]
* ANO9 (132771709): anoctamin-9 isoform X1 [K19503]
* PROS1 (132771983): LOW QUALITY PROTEIN: vitamin K-dependent protein S [K03908]
* CD47 (132772005): leukocyte surface antigen CD47 isoform X1 [K06266]
* ATP8A2 (132772131): phospholipid-transporting ATPase IB [K14802; EC 7.6.2.1]
* PANX1 (132772226): pannexin-1 [K03443]
* P2RY2 (132772301): P2Y purinoceptor 2 [K04269]
* P2RY6 (132772302): P2Y purinoceptor 6 [K04272]
* IL10 (132772637): interleukin-10 [K05443]
* XKR7 (132772979): XK-related protein 7 [K26811]
* SIRPB1 (132773012): signal-regulatory protein beta-1 [K06551]
* 132773014: tyrosine-protein phosphatase non-receptor type substrate 1-like isoform X1 [K06551]
* NFATC2 (132773129): nuclear factor of activated T-cells, cytoplasmic 2 isoform X1 [K17332]
* CEBPB (132773139): CCAAT/enhancer-binding protein beta [K10048]
* SLC16A1 (132773375): monocarboxylate transporter 1 [K08179]
* MAPKAPK2 (132773604): MAP kinase-activated protein kinase 2 [K04443; EC 2.7.11.1]
* RAB7B (132773614): ras-related protein Rab-7b [K07898]
* MAPK13 (132773738): mitogen-activated protein kinase 13 [K04441; EC 2.7.11.24]
* MAPK14 (132773739): mitogen-activated protein kinase 14 isoform X1 [K04441; EC 2.7.11.24]
* 132773917: calreticulin [K08057]
* S1PR1 (132774186): sphingosine 1-phosphate receptor 1 [K04288]
* ALOX5 (132774296): polyunsaturated fatty acid 5-lipoxygenase isoform X1 [K00461; EC 1.13.11.34]
* PBX1 (132774315): pre-B-cell leukemia transcription factor 1 isoform X1 [K09355]
* PTGS2 (132774418): prostaglandin G/H synthase 2 [K11987; EC 1.14.99.1]
* NFATC1 (132774662): nuclear factor of activated T-cells, cytoplasmic 1 isoform X1 [K04446]
* ITGB5 (132774700): integrin beta-5 [K06588]
* XKR4 (132774833): XK-related protein 4 [K26811]
* XKR9 (132774908): XK-related protein 9 [K26814]
* PTK2 (132775134): focal adhesion kinase 1 isoform X1 [K05725; EC 2.7.10.2]
* 132775139: adhesion G protein-coupled receptor B1-like isoform X1 [K04596]
* CPT1B (132775593): carnitine O-palmitoyltransferase 1, muscle isoform isoform X1 [K19523; EC 2.3.1.21]
* STAB2 (132775853): stabilin-2 [K19013]
* ANO4 (132776056): anoctamin-4 isoform X1 [K19499]
* ANO6 (132776215): anoctamin-6 isoform X1 [K19500]
* MAPK11 (132776292): mitogen-activated protein kinase 11 isoform X1 [K04441; EC 2.7.11.24]
* MAPK12 (132776293): mitogen-activated protein kinase 12 isoform X1 [K04441; EC 2.7.11.24]
* DUSP16 (132776439): dual specificity protein phosphatase 16 [K04459; EC 3.1.3.16, 3.1.3.48]
* CD36 (132776536): platelet glycoprotein 4 [K06259]
* ATP8A1 (132776614): phospholipid-transporting ATPase IA isoform X1 [K14802; EC 7.6.2.1]
* CASP3 (132776702): caspase-3 [K02187; EC 3.4.22.56]
* CAMK2D (132776902): calcium/calmodulin-dependent protein kinase type II subunit delta isoform X1 [K04515; EC 2.7.11.17]
* VPS16 (132777115): vacuolar protein sorting-associated protein 16 homolog [K20180]
* EPO (132777497): erythropoietin [K05437]
* NFATC4 (132777699): nuclear factor of activated T-cells, cytoplasmic 4 [K17334]
* 132777812: C-crk adapter molecule crk [K04438]
* MAPK3 (132777818): mitogen-activated protein kinase 3 [K04371; EC 2.7.11.24]
* GULP1 (132777836): PTB domain-containing engulfment adapter protein 1 isoform X1 [K23285]
* SPHK2 (132777851): sphingosine kinase 2 [K04718; EC 2.7.1.91]
* ATP2A1 (132777963): sarcoplasmic/endoplasmic reticulum calcium ATPase 1 [K05853; EC 7.2.2.10]
* NR1H2 (132778086): oxysterols receptor LXR-beta [K08535]
* CPT1C (132778105): carnitine O-palmitoyltransferase 1, brain isoform isoform X1 [K08765; EC 2.3.1.21]
* RAB5C (132778216): ras-related protein Rab-5C [K07889]
* ITGB3 (132778319): integrin beta-3 [K06493]
* VPS41 (132778547): vacuolar protein sorting-associated protein 41 homolog isoform X1 [K20184]
* ELMO1 (132778552): engulfment and cell motility protein 1 isoform X1 [K12366]
* RAB5A (132778704): ras-related protein Rab-5A [K07887]
* CREB1 (132779029): cyclic AMP-responsive element-binding protein 1 isoform X1 [K05870]
* 132779752: CX3C chemokine receptor 1-like [K04192]
* RAB17 (132779841): ras-related protein Rab-17 [K07909]
* TGFB1 (132780051): transforming growth factor beta-1 proprotein [K13375]
* AXL (132780054): tyrosine-protein kinase receptor UFO isoform X1 [K05115; EC 2.7.10.1]
* XKR8 (132780327): XK-related protein 8 [K26813]
* CALR3 (132780946): LOW QUALITY PROTEIN: calreticulin-3 [K08057]
* BSG (132781109): basigin isoform X1 [K06535]
* 132781163: phospholipid-transporting ATPase ABCA1-like [K05641]
* ATP2A2 (132781335): sarcoplasmic/endoplasmic reticulum calcium ATPase 2 isoform X1 [K05853; EC 7.2.2.10]
* MAPK1 (132781607): mitogen-activated protein kinase 1 [K04371; EC 2.7.11.24]
* VPS33A (132781655): vacuolar protein sorting-associated protein 33A [K20182]
* PTPN11 (132781695): tyrosine-protein phosphatase non-receptor type 11 isoform X1 [K07293; EC 3.1.3.48]
* MAP2K2 (132781741): dual specificity mitogen-activated protein kinase kinase 2 [K04369; EC 2.7.12.2]
* RAC1 (132782023): ras-related C3 botulinum toxin substrate 1 [K04392]
* ADAM9 (132782500): disintegrin and metalloproteinase domain-containing protein 9 [K06834; EC 3.4.24.-]
* DUSP2 (132782619): dual specificity protein phosphatase 2 [K04459; EC 3.1.3.16, 3.1.3.48]
* CAMK2B (132782657): calcium/calmodulin-dependent protein kinase type II subunit beta isoform X1 [K04515; EC 2.7.11.17]
* ADAM17 (132782703): disintegrin and metalloproteinase domain-containing protein 17 [K06059; EC 3.4.24.86]
* VPS11 (132782732): vacuolar protein sorting-associated protein 11 homolog isoform X1 [K20179]
* ODC1 (132782791): ornithine decarboxylase [K01581; EC 4.1.1.17]
* 132782799: caspase-3-like [K04397; EC 3.4.22.60]
* BCAR1 (132782949): breast cancer anti-estrogen resistance protein 1 [K05726]
* TMEM30B (132783049): cell cycle control protein 50B [K26935]
* 132783100: cytochrome b-c1 complex subunit Rieske, mitochondrial [K00411; EC 7.1.1.8]
* PLA2G15 (132783239): phospholipase A2 group XV [K06129; EC 3.1.1.5]
* NFATC3 (132783354): nuclear factor of activated T-cells, cytoplasmic 3 isoform X1 [K17333]

[Compounds on the reference map, across all species]
ATP; NAD+; S-Adenosyl-L-methionine; D-Glucose; L-Arginine; L-Methionine; UTP; L-Ornithine; Putrescine; Fatty acid; (S)-Lactate; Cholesterol; Prostaglandin E2; Cholesterol ester; Phosphatidylserine; 1-Acyl-sn-glycero-3-phosphocholine; Sphingosine 1-phosphate; Lipoxin A4; 25-Hydroxycholesterol; Cholest-5-ene-3beta,26-diol; Resolvin D1

[Related pathways]
* Glycolysis / Gluconeogenesis; Autophagy - animal; Phagosome
